Aminoacyl-tRNA biosynthesis - Mycolicibacter heraklionensis
KEGG pathway mher00970
Organism: Mycolicibacter heraklionensis (Prokaryotes > Bacteria > Actinomycetota > Mycolicibacter)
The steps and any description are KEGG's general ones. This genome's genes are matched to them by orthology.
Class: Genetic Information Processing > Translation

[Reactions]
* L-Tyrosine => L-Tyrosyl-tRNA(Tyr). ATP + L-Tyrosine + tRNA(Tyr) <=> AMP + Diphosphate + L-Tyrosyl-tRNA(Tyr) (R02918, EC 6.1.1.1). Catalysed by tyrosyl-tRNA synthetase: tyrS (K3U94_10450).
* L-Alanine => L-Alanyl-tRNA. ATP + L-Alanine + tRNA(Ala) <=> AMP + Diphosphate + L-Alanyl-tRNA (R03038, EC 6.1.1.7). Catalysed by alanyl-tRNA synthetase: alaS (K3U94_13240).
* L-Arginine => L-Arginyl-tRNA(Arg). ATP + L-Arginine + tRNA(Arg) <=> AMP + Diphosphate + L-Arginyl-tRNA(Arg) (R03646, EC 6.1.1.19). Catalysed by arginyl-tRNA synthetase: argS (K3U94_07240).
* L-Asparaginyl-tRNA(Asn) => L-Aspartyl-tRNA(Asn). L-Asparaginyl-tRNA(Asn) + L-Glutamate + Orthophosphate + ADP <=> L-Aspartyl-tRNA(Asn) + L-Glutamine + ATP + H2O (R04212, EC 6.3.5.6). Catalysed by aspartyl-tRNA(Asn)/glutamyl-tRNA(Gln) amidotransferase subunit A: K3U94_15455, gatA (K3U94_15640); aspartyl-tRNA(Asn)/glutamyl-tRNA(Gln) amidotransferase subunit B: gatB (K3U94_15615); aspartyl-tRNA(Asn)/glutamyl-tRNA(Gln) amidotransferase subunit C: gatC (K3U94_15645).
* L-Cysteine => L-Cysteinyl-tRNA(Cys). ATP + L-Cysteine + tRNA(Cys) <=> AMP + Diphosphate + L-Cysteinyl-tRNA(Cys) (R03650, EC 6.1.1.16). Catalysed by cysteinyl-tRNA synthetase: cysS (K3U94_21125).
* Glutaminyl-tRNA => L-Glutamyl-tRNA(Gln). Glutaminyl-tRNA + L-Glutamate + Orthophosphate + ADP <=> L-Glutamyl-tRNA(Gln) + L-Glutamine + ATP + H2O (R03905, EC 6.3.5.7). Catalysed by aspartyl-tRNA(Asn)/glutamyl-tRNA(Gln) amidotransferase subunit A: K3U94_15455, gatA; aspartyl-tRNA(Asn)/glutamyl-tRNA(Gln) amidotransferase subunit B: gatB; aspartyl-tRNA(Asn)/glutamyl-tRNA(Gln) amidotransferase subunit C: gatC.
* Glycine => Glycyl-tRNA(Gly). ATP + Glycine + tRNA(Gly) <=> AMP + Diphosphate + Glycyl-tRNA(Gly) (R03654, EC 6.1.1.14). Catalysed by glycyl-tRNA synthetase: K3U94_08635.
* L-Histidine => L-Histidyl-tRNA(His). ATP + L-Histidine + tRNA(His) <=> AMP + Diphosphate + L-Histidyl-tRNA(His) (R03655, EC 6.1.1.21). Catalysed by histidyl-tRNA synthetase: hisS (K3U94_13360).
* L-Isoleucine => L-Isoleucyl-tRNA(Ile). ATP + L-Isoleucine + tRNA(Ile) <=> AMP + Diphosphate + L-Isoleucyl-tRNA(Ile) (R03656, EC 6.1.1.5). Catalysed by isoleucyl-tRNA synthetase: ileS (K3U94_12340).
* L-Leucine => L-Leucyl-tRNA. ATP + L-Leucine + tRNA(Leu) <=> AMP + Diphosphate + L-Leucyl-tRNA (R03657, EC 6.1.1.4). Catalysed by leucyl-tRNA synthetase: leuS (K3U94_23280).
* L-Lysine => L-Lysyl-tRNA. ATP + L-Lysine + tRNA(Lys) <=> AMP + Diphosphate + L-Lysyl-tRNA (R03658, EC 6.1.1.6). Catalysed by lysyl-tRNA synthetase, class II: lysS (K3U94_21205), lysX (K3U94_10290).
* L-Methionine => L-Methionyl-tRNA. ATP + L-Methionine + tRNA(Met) <=> AMP + Diphosphate + L-Methionyl-tRNA (R03659, EC 6.1.1.10). Catalysed by methionyl-tRNA synthetase: metG (K3U94_05285).
* L-Methionyl-tRNA + 10-Formyltetrahydrofolate <=> Tetrahydrofolate + N-Formylmethionyl-tRNA (R03940, EC 2.1.2.9). Catalysed by methionyl-tRNA formyltransferase: fmt (K3U94_12860).
* L-Phenylalanine => L-Phenylalanyl-tRNA(Phe). ATP + L-Phenylalanine + tRNA(Phe) <=> AMP + Diphosphate + L-Phenylalanyl-tRNA(Phe) (R03660, EC 6.1.1.20). Catalysed by phenylalanyl-tRNA synthetase alpha chain: pheS (K3U94_10330); phenylalanyl-tRNA synthetase beta chain: pheT (K3U94_10335).
* L-Proline => L-Prolyl-tRNA(Pro). ATP + L-Proline + tRNA(Pro) <=> AMP + Diphosphate + L-Prolyl-tRNA(Pro) (R03661, EC 6.1.1.15). Catalysed by prolyl-tRNA synthetase: K3U94_14655.
* L-Serine => L-Seryl-tRNA(Ser). ATP + L-Serine + tRNA(Ser) <=> AMP + Diphosphate + L-Seryl-tRNA(Ser) (R03662, EC 6.1.1.11). Catalysed by seryl-tRNA synthetase: serS (K3U94_22605).
* L-Threonine => L-Threonyl-tRNA(Thr). ATP + L-Threonine + tRNA(Thr) <=> AMP + Diphosphate + L-Threonyl-tRNA(Thr) (R03663, EC 6.1.1.3). Catalysed by threonyl-tRNA synthetase: thrS (K3U94_13590).
* L-Tryptophan => L-Tryptophanyl-tRNA(Trp). ATP + L-Tryptophan + tRNA(Trp) <=> AMP + Diphosphate + L-Tryptophanyl-tRNA(Trp) (R03664, EC 6.1.1.2). Catalysed by tryptophanyl-tRNA synthetase: trpS (K3U94_17790).
* L-Valine => L-Valyl-tRNA(Val). ATP + L-Valine + tRNA(Val) <=> AMP + Diphosphate + L-Valyl-tRNA(Val) (R03665, EC 6.1.1.9). Catalysed by valyl-tRNA synthetase: K3U94_08005.
* L-Aspartate => L-Aspartyl-tRNA(Asp). tRNA(Asp) + L-Aspartate + ATP <=> L-Aspartyl-tRNA(Asp) + Diphosphate + AMP (R05577, EC 6.1.1.12). Catalysed by aspartyl-tRNA synthetase: aspS (K3U94_13300).
* L-Glutamate => L-Glutamyl-tRNA(Glu). tRNA(Glu) + L-Glutamate + ATP <=> L-Glutamyl-tRNA(Glu) + Diphosphate + AMP (R05578, EC 6.1.1.17). Catalysed by glutamyl-tRNA synthetase: gltX (K3U94_15415).
* L-Serine => L-Seryl-tRNA(Sec). ATP + L-Serine + tRNA(Sec) <=> AMP + Diphosphate + L-Seryl-tRNA(Sec) (R08218, EC 6.1.1.11). Catalysed by seryl-tRNA synthetase: serS.
* L-Seryl-tRNA(Sec) => L-Selenocysteinyl-tRNA(Sec). L-Seryl-tRNA(Sec) + Selenophosphoric acid <=> L-Selenocysteinyl-tRNA(Sec) + Orthophosphate (R08219, EC 2.9.1.1). Catalysed by L-seryl-tRNA(Ser) seleniumtransferase: selA (K3U94_01550).

[Other genes on the map]
* K3U94_05170: tRNA-Ala [K14218]
* K3U94_00045: tRNA-Ala [K14218]
* K3U94_16100: tRNA-Ala [K14218]
* K3U94_07235: tRNA-Arg [K14219]
* K3U94_04545: tRNA-Arg [K14219]
* K3U94_22165: tRNA-Arg [K14219]
* K3U94_07775: tRNA-Arg [K14219]
* K3U94_08670: tRNA-Asn [K14220]
* K3U94_04165: tRNA-Asp [K14221]
* K3U94_13675: tRNA-Cys [K14222]
* K3U94_15410: tRNA-Gln [K14223]
* K3U94_05370: tRNA-Gln [K14223]
* K3U94_04160: tRNA-Glu [K14224]
* K3U94_15405: tRNA-Glu [K14224]
* K3U94_01855: tRNA-Gly [K14225]
* K3U94_07940: tRNA-Gly [K14225]
* K3U94_13670: tRNA-Gly [K14225]
* K3U94_07625: tRNA-His [K14226]
* K3U94_00040: tRNA-Ile [K14227]
* K3U94_05640: tRNA-Leu [K14228]
* K3U94_09965: tRNA-Leu [K14228]
* K3U94_11985: tRNA-Leu [K14228]
* K3U94_00115: tRNA-Leu [K14228]
* K3U94_07515: tRNA-Leu [K14228]
* K3U94_07595: tRNA-Lys [K14229]
* K3U94_04155: tRNA-Lys [K14229]
* K3U94_03690: tRNA-Met [K14230]
* K3U94_08815: tRNA-Ile [K14230]
* K3U94_16455: tRNA-Met [K14230]
* K3U94_04170: tRNA-Phe [K14231]
* K3U94_10570: tRNA-Pro [K14232]
* K3U94_21660: tRNA-Pro [K14232]
* K3U94_07945: tRNA-Pro [K14232]
* K3U94_22170: tRNA-Ser [K14233]
* K3U94_21960: tRNA-Ser [K14233]
* K3U94_22070: tRNA-Ser [K14233]
* K3U94_22245: tRNA-Ser [K14233]
* K3U94_21485: tRNA-Thr [K14234]
* K3U94_03685: tRNA-Thr [K14234]
* K3U94_20420: tRNA-Thr [K14234]
* K3U94_03715: tRNA-Trp [K14235]
* K3U94_03280: tRNA-Tyr [K14236]
* K3U94_13665: tRNA-Val [K14237]
* K3U94_13680: tRNA-Val [K14237]
* K3U94_09120: tRNA-Val [K14237]
* K3U94_01555: tRNA-Sec [K14238]
